A KEGG organism pathway
Organism: Contarinia nasturtii (swede midge) (Eukaryotes > Animals > Insects > Diptera)
Genes are placed on KEGG's reference pathway by orthology. The organism may not use every step.

Interactions and regulation (reference wiring, genes placed by orthology):
* 116340098 [INS] activates chico.
* 116340098 [INS] indirectly activates Ras64B.
* chico activates Pi3K92E/Pi3K21B.
* Pi3K92E/Pi3K21B activates Phosphatidylinositol-3,4,5-trisphosphate by phosphorylation.
* Phosphatidylinositol-3,4,5-trisphosphate activates Pdk1.
* Pdk1 activates 116347192 [AKT]/116349692 [AKT] by phosphorylation.
* 116347192 [AKT]/116349692 [AKT] inhibits the complex of gig + Tsc1 by phosphorylation.
* The complex of gig + Tsc1 inhibits Rheb.
* Rheb activates the complex of 116351505 [RAPTOR]/116351520 [RAPTOR] + Tor + Lst8.
* The complex of 116351505 [RAPTOR]/116351520 [RAPTOR] + Tor + Lst8 activates Tap42 and S6k.
* The complex of 116351505 [RAPTOR]/116351520 [RAPTOR] + Tor + Lst8 inhibits Atg1 and 116338690 [ATG13] by phosphorylation.
* S6k indirectly inhibits chico.
* Tap42 activates mts.
* mts inhibits Atg1 by dephosphorylation.
* Atg1 activates 116346854 [ATG2], Atg17, 116338690 [ATG13] and Atg6/116337428 [BECN] by phosphorylation.
* Atg1 activates Atg14.
* Atg1 binds Atg101.
* 116338690 [ATG13] activates Atg9, Atg14 and Tango5.
* 116338690 [ATG13] binds Atg17 and Atg101.
* Atg17 activates Atg16.
* Tango5 activates Atg6/116337428 [BECN].
* Atg6/116337428 [BECN] activates 116342314 [NRBF2] and Pi3K59F.
* 116342314 [NRBF2] activates Pi3K59F.
* Pi3K59F activates 1-Phosphatidyl-D-myo-inositol by phosphorylation.
* Atg14 activates 116342314 [NRBF2].
* Atg14 binds Atg6/116337428 [BECN].
* 116346854 [ATG2] binds Atg18a/116340957 [WIPI1_2]/116338723 [WDR45].
* Atg18a/116340957 [WIPI1_2]/116338723 [WDR45] activates Atg16.
* Ras64B indirectly activates Pdk1.
* 116347451 [MAP2K1] group (116347451 [MAP2K1], 116340771 [MAP2K1], 116348270 [MAP2K1], 116342246 [MAP2K1]) activates rl by phosphorylation.
* rl activates the complex of gig + Tsc1 by phosphorylation.
* Rab8/Rab39 binds GDP.
* Rab8/Rab39 binds GTP.
* sima indirectly activates BNIP3.
* BNIP3 inhibits Rheb.
* The complex of RagA-B + RagC-D/116337290 [RRAGC_D] activates the complex of 116351505 [RAPTOR]/116351520 [RAPTOR] + Tor + Lst8.
* Lst8 binds Tor.
* Lkb1 activates AMPKalpha by phosphorylation.
* AMPKalpha activates the complex of gig + Tsc1 by phosphorylation.
* AMPKalpha inhibits 116351505 [RAPTOR]/116351520 [RAPTOR] by phosphorylation.
* 116351505 [RAPTOR]/116351520 [RAPTOR] binds Tor.
* 116342276 [CAMKK2] activates AMPKalpha by phosphorylation.
* Tak1 activates AMPKalpha by phosphorylation.
* Pka-C1 inhibits AMPKalpha, Atg1, 116338690 [ATG13] and Atg8a/116339752 [MAP1LC] by phosphorylation.
* Itpr inhibits Atg6/116337428 [BECN].
* TP53INP activates Tango5 and Atg8a/116339752 [MAP1LC].
* Syx17 activates Atg14.
* Spt20 activates Atg9.
* 116347492 [SH3GLB1]/116341821 [SH3GLB1] activates Uvrag and Atg9.
* Uvrag indirectly inhibits Atg14.
* Uvrag activates Rubicon and Atg6/116337428 [BECN].
* Rubicon indirectly inhibits Pi3K59F.
* Ire1 indirectly activates 116345496 [JNK].
* 116344640 [EIF2AK3] activates eIF2alpha by phosphorylation.
* Gcn2 activates eIF2alpha by phosphorylation.
* Dsp1 activates Atg6/116337428 [BECN].
* Vps15 activates Pi3K59F.
* 116342302 [MTMR3_4] inhibits 1-Phosphatidyl-1D-myo-inositol 3-phosphate by dephosphorylation.
* 1-Phosphatidyl-1D-myo-inositol 3-phosphate activates Atg18a/116340957 [WIPI1_2]/116338723 [WDR45] and 116349866 [ZFYVE1].
* EDTP inhibits 1-Phosphatidyl-1D-myo-inositol 3-phosphate by dephosphorylation.
* Atg7 activates Atg12 and Atg8a/116339752 [MAP1LC].
* Atg12 binds Atg5.
* Atg10 activates Atg12.
* Atg16 binds the complex of Atg5 + Atg12.
* The complex of Atg12 + Atg5 + Atg16 activates Atg3.
* The complex of Atg12 + Atg5 + Atg16 indirectly activates Atg8a/116339752 [MAP1LC].
* Atg3 activates Atg8a/116339752 [MAP1LC].
* Atg4a activates Atg8a/116339752 [MAP1LC].
* Phosphatidylethanolamine binds Atg8a/116339752 [MAP1LC].
* Atg8a/116339752 [MAP1LC] binds bchs.
* bchs binds RpL40 group (RpL40, RpS27A, 116347651 [RP-L40e], 116348726 [UBB], 116348623 [UBB_C], 116350575 [UBB_C]).
* Syx17 binds Snap29/116345553 [SNAP29].
* Ykt6 binds Snap29/116345553 [SNAP29].
* Snap29/116345553 [SNAP29] binds Syx7.
* Atg8a/116339752 [MAP1LC] binds Epg5, Plekhm1, Vps11 group (Vps11, Vps16A, dor, car, Vps39, lt) and Grasp65.
* Epg5 binds Rab7.
* Grasp65 binds 116344092 [LAMP1_2].
* Vps11 group binds Rab7.
* Plekhm1 binds Rab7.

Genes:
* 116340098: bombyxin B-1 homolog isoform X1 [K04526]
* chico (116338347): serine-rich adhesin for platelets isoform X1 [K16172]
* Pi3K92E (116339338): phosphatidylinositol 4,5-bisphosphate 3-kinase catalytic subunit beta isoform [K00922; EC 2.7.1.153]
* Pi3K21B (116337413): phosphatidylinositol 3-kinase regulatory subunit gamma [K02649]
* Pdk1 (116351052): 3-phosphoinositide-dependent protein kinase 1 isoform X1 [K06276; EC 2.7.11.1]
* 116347192: RAC serine/threonine-protein kinase-like [K04456; EC 2.7.11.1]
* 116349692: RAC serine/threonine-protein kinase-like [K04456; EC 2.7.11.1]
* Ras64B (116346228): ras-like protein 2 [K07830]
* 116347451: dual specificity mitogen-activated protein kinase kinase dSOR1-like [K04368; EC 2.7.12.2]
* 116340771: dual specificity mitogen-activated protein kinase kinase dSOR1-like [K04368; EC 2.7.12.2]
* 116348270: dual specificity mitogen-activated protein kinase kinase dSOR1-like [K04368; EC 2.7.12.2]
* 116342246: dual specificity mitogen-activated protein kinase kinase dSOR1-like [K04368; EC 2.7.12.2]
* rl (116343982): mitogen-activated protein kinase 1 [K04371; EC 2.7.11.24]
* sima (116347631): protein similar isoform X1 [K08268]
* gig (116343904): tuberin [K07207]
* Tsc1 (116337241): hamartin [K07206]
* BNIP3 (116337107): BCL2/adenovirus E1B 19 kDa protein-interacting protein 3 [K15464]
* Rheb (116343087): GTP-binding protein Rheb homolog [K07208]
* 116351505: regulatory-associated protein of mTOR-like [K07204]
* 116351520: regulatory-associated protein of mTOR-like [K07204]
* Tor (116338291): serine/threonine-protein kinase Tor isoform X1 [K07203; EC 2.7.11.1]
* Lst8 (116343822): protein LST8 homolog [K08266]
* S6k (116345650): ribosomal protein S6 kinase beta-1 [K04688; EC 2.7.11.1]
* Tap42 (116346424): immunoglobulin-binding protein 1 [K17606]
* mts (116340678): serine/threonine-protein phosphatase PP2A [K04382; EC 3.1.3.16]
* Atg1 (116352002): serine/threonine-protein kinase unc-51 [K08269; EC 2.7.11.1]
* 116338690: autophagy-related protein 13 homolog [K08331]
* Atg101 (116342054): autophagy-related protein 101 [K19730]
* Atg17 (116340530): RB1-inducible coiled-coil protein 1 isoform X1 [K17589]
* 116346854: autophagy-related protein 2 homolog B [K17906]
* Atg18a (116346882): WD repeat domain phosphoinositide-interacting protein 2 [K17908]
* 116340957: WD repeat domain phosphoinositide-interacting protein 2 isoform X1 [K17908]
* 116338723: WD repeat domain phosphoinositide-interacting protein 3 [K22991]
* Atg9 (116350330): autophagy-related protein 9A [K17907]
* Spt20 (116340040): transcription factor SPT20 homolog-like 1 isoform X1 [K21245]
* Rab8 (116343043): ras-related protein Rab-8A [K07901]
* Rab39 (116343724): ras-related protein Rab-39B [K07925]
* IKKepsilon (116341159): serine/threonine-protein kinase TBK1 [K05410; EC 2.7.11.10]
* Rab1 (116338564): ras-related protein Rab-1A [K07874]
* RagA-B (116342461): ras-related GTP-binding protein A [K16185]
* 116337290: ras-related GTP-binding protein C-like isoform X1 [K16186]
* RagC-D (116346409): ras-related GTP-binding protein C [K16186]
* Lkb1 (116346871): serine/threonine-protein kinase STK11 isoform X1 [K07298; EC 2.7.11.1]
* AMPKalpha (116350767): 5'-AMP-activated protein kinase catalytic subunit alpha-2 [K07198; EC 2.7.11.31]
* Pka-C1 (116343576): cAMP-dependent protein kinase catalytic subunit 1 [K04345; EC 2.7.11.11]
* 116345496: stress-activated protein kinase JNK-like [K04440; EC 2.7.11.24]
* 116337428: beclin-1-like protein [K08334]
* Atg6 (116337484): beclin-1-like protein [K08334]
* 116342314: nuclear receptor-binding factor 2-like [K21246]
* Vps15 (116352014): phosphoinositide 3-kinase regulatory subunit 4 [K08333; EC 2.7.11.1]
* Pi3K59F (116349110): phosphatidylinositol 3-kinase catalytic subunit type 3 [K00914; EC 2.7.1.137]
* Atg14 (116337645): beclin 1-associated autophagy-related key regulator [K17889]
* TP53INP (116346599): tumor protein p53-inducible nuclear protein 1 [K21247]
* Tango5 (116339904): vacuole membrane protein 1 [K21248]
* Syx17 (116352226): syntaxin-17 [K08491]
* Uvrag (116349314): UV radiation resistance-associated gene protein [K21249]
* 116347492: endophilin-B2-like [K11248]
* 116341821: endophilin-B1-like [K11248]
* Rubicon (116343962): run domain Beclin-1-interacting and cysteine-rich domain-containing protein [K19330]
* 116342276: calcium/calmodulin-dependent protein kinase kinase 1 isoform X1 [K07359; EC 2.7.11.17]
* Tak1 (116344782): mitogen-activated protein kinase kinase kinase 7 isoform X1 [K04427; EC 2.7.11.25]
* Ire1 (116339986): serine/threonine-protein kinase/endoribonuclease IRE1 [K08852; EC 2.7.11.1, 3.1.26.-]
* Itpr (116349136): inositol 1,4,5-trisphosphate receptor isoform X1 [K04958]
* Dsp1 (116344404): high mobility group protein DSP1 [K10802]
* 116344640: eukaryotic translation initiation factor 2-alpha kinase-like isoform X1 [K08860; EC 2.7.11.1]
* Gcn2 (116337838): eIF-2-alpha kinase GCN2 [K16196; EC 2.7.11.1]
* eIF2alpha (116347383): eukaryotic translation initiation factor 2 subunit 1 [K03237]
* 116342302: myotubularin-related protein 3 isoform X1 [K18082; EC 3.1.3.48, 3.1.3.64, 3.1.3.95]
* EDTP (116345076): myotubularin-related protein 14 isoform X1 [K18086; EC 3.1.3.64, 3.1.3.95]
* 116349866: zinc finger FYVE domain-containing protein 1-like isoform X1 [K17603]
* Atg12 (116343090): autophagy protein 12-like [K08336]
* Atg5 (116339511): autophagy protein 5 [K08339]
* Atg16 (116345614): autophagy-related protein 16 isoform X1 [K17890]
* Atg7 (116348737): ubiquitin-like modifier-activating enzyme ATG7 [K08337]
* Atg10 (116338519): ubiquitin-like-conjugating enzyme ATG10 isoform X1 [K17888]
* Atg3 (116345512): ubiquitin-like-conjugating enzyme ATG3 [K08343]
* Atg8a (116339465): gamma-aminobutyric acid receptor-associated protein [K08341]
* 116339752: microtubule-associated proteins 1A/1B light chain 3C-like [K10435]
* Atg4a (116340908): cysteine protease ATG4B [K08342; EC 3.4.22.-]
* bchs (116340527): WD repeat and FYVE domain-containing protein 3 [K22262]
* RpL40 (116340465): ubiquitin-60S ribosomal protein L40 [K02927]
* 116347651: ubiquitin-60S ribosomal protein L40-like [K02927]
* RpS27A (116340732): ubiquitin-40S ribosomal protein S27a [K02977]
* 116348726: polyubiquitin-B-like [K04551]
* 116348623: polyubiquitin-B [K08770]
* 116350575: polyubiquitin isoform X1 [K08770]
* 116345553: uncharacterized protein LOC116345553 [K08509]
* Snap29 (116348429): synaptosomal-associated protein 29 [K08509]
* Ykt6 (116338841): synaptobrevin homolog YKT6 [K08516]
* Syx7 (116345885): syntaxin-7 [K08488]
* Epg5 (116346797): ectopic P granules protein 5 homolog [K23883]
* Plekhm1 (116342758): uncharacterized protein LOC116342758 [K23282]
* Vps11 (116345361): vacuolar protein sorting-associated protein 11 homolog [K20179]
* Vps16A (116345959): vacuolar protein sorting-associated protein 16 homolog [K20180]
* dor (116344333): vacuolar protein sorting-associated protein 18 homolog isoform X1 [K20181]
* car (116339460): vacuolar protein sorting-associated protein 33A [K20182]
* Vps39 (116342508): vam6/Vps39-like protein [K20183]
* lt (116341214): vacuolar protein sorting-associated protein 41 homolog [K20184]
* Grasp65 (116346753): alpha-protein kinase 1 [K26797]
* Rab7 (116339007): ras-related protein rab7 [K07897; EC 3.6.5.2]
* 116344092: flocculation protein FLO11-like [K06528]
* 116337021: lysosomal aspartic protease-like [K01379; EC 3.4.23.5]
* 116337471: lysosomal aspartic protease isoform X1 [K01379; EC 3.4.23.5]
* 116349678: rhizopuspepsin-like [K01379; EC 3.4.23.5]
* 116343785: cathepsin L1-like [K01365; EC 3.4.22.15]
* 116343786: cathepsin L1-like [K01365; EC 3.4.22.15]
* 116344009: cathepsin L1-like [K01365; EC 3.4.22.15]
* 116344145: cathepsin L-like isoform X1 [K01365; EC 3.4.22.15]
* 116344268: cathepsin L1-like [K01365; EC 3.4.22.15]
* 116344527: cathepsin L1-like [K01365; EC 3.4.22.15]
* 116344528: cathepsin L1-like isoform X1 [K01365; EC 3.4.22.15]
* 116344529: cathepsin L1-like [K01365; EC 3.4.22.15]
* 116340340: cathepsin L1-like [K01365; EC 3.4.22.15]
* 116350337: cathepsin L1 [K01365; EC 3.4.22.15]
* CtsB (116342434): cathepsin B [K01363; EC 3.4.22.1]

Name of this pathway: Autophagy - animal - Contarinia nasturtii (swede midge)
KEGG pathway cns04140
Class: Cellular Processes > Transport and catabolism

Autophagy (or macroautophagy) is a cellular catabolic pathway involving in protein degradation, organelle turnover, and non-selective breakdown of cytoplasmic components, which is evolutionarily conserved among eukaryotes and exquisitely regulated. This progress initiates with production of the autophagosome, a double-membrane intracellular structure of reticular origin that engulfs cytoplasmic contents and ultimately fuses with lysosomes for cargo degradation. Autophagy is regulated in response to extra- or intracellular stress and signals such as starvation, growth factor deprivation and ER stress. Constitutive level of autophagy plays an important role in cellular homeostasis and maintains quality control of essential cellular components.
